Propanoate metabolism in unclassified Fournierella (metagenomic species pangenome msp_1548)
Subsystem of Gut microbiome atlas model msp_1548, a genome-scale metabolic model of unclassified Fournierella (metagenomic species pangenome msp_1548). It holds 6 reactions.
The model file names no subsystems; reactions are grouped by the subsystem or pathway that their identifiers have in BiGG, VMH, KEGG or MetaCyc, so a group may be only a fragment of its pathway.

1. 2-Hydroxybutyrate:NAD+ oxidoreductase, EC 1.1.1.27
   NADH + H+ + 2-Oxobutyrate → NAD + 2-Hydroxybutyrate  (cytosol)

2. Glycerone-phosphate phospho-lyase, EC 4.2.3.3
   Glycerone-phosphate → Phosphate + H+ + 2-Oxopropanal  (cytosol)

3. Propane-1,2-diol:NAD+ oxidoreductase, EC 1.1.1.77
   NADH + H+ + L-Lactaldehyde → NAD + 1,2-Propanediol  (cytosol)

4. Acetyl-CoA:formate C-acetyltransferase, EC 2.3.1.54
   CoA + 2-Oxobutyrate → Formate + Propionyl-CoA  (cytosol)

5. acetyl-CoA:phosphate acetyltransferase, EC 2.3.1.8
   Phosphate + H+ + Propionyl-CoA ⇌ CoA + Propionyl phosphate  (cytosol)

6. ATP:acetate phosphotransferase, EC 2.7.2.1, 2.7.2.15
   ADP + Propionyl phosphate → ATP + H+ + Propionate  (cytosol)